# Protein biosynthesis > organelle machinery > mitochondrial ribosome > mitochondrial ribosome-associated proteins > ribosome biogenesis GTPase (SIN2)

Organism: Gossypium hirsutum
Source: MapMan bin assignment (PLAZA 5.0)

Genes assigned to this bin (2):
- Gohir.A01G192700
- Gohir.D01G177100

Identifier: 17.7.1.3.3
Parent bin: Protein biosynthesis > organelle machinery > mitochondrial ribosome > mitochondrial ribosome-associated proteins
